Organism: Corchorus capsularis
Source: CcapsularisCyc enzyme list, placed on PMN pathways by enzyme name (computationally predicted pathway/genome database)

Reactions in order:
1. a CDP-diacylglycerol + L-serine => CMP + a phosphatidylserine + H+ (EC 2.7.8.8)
   enzyme: phosphatidylserine synthase, encoded by CCACVL1_20976
2. a phosphatidylserine + H+ => a phosphatidylethanolamine + CO2 (EC 4.1.1.65)
   enzyme: phosphatidylserine decarboxylase, encoded by CCACVL1_01705

Genes (2): CCACVL1_20976, PSD2

The pathway described above is: phosphatidylserine and phosphatidylethanolamine biosynthesis I

Identifier: PWY-5669
Pathway class: Phosphatidylethanolamine Biosynthesis; Phosphatidylserine Biosynthesis
Linked pathways: glycerone phosphate -> glycolysis I (from glucose 6-phosphate); a CDP-diacylglycerol -> CDP-diacylglycerol biosynthesis I
Evidence in the reference record: experimental

Summary (from the reference record of this pathway):
Phospholipids are the major structural components of biological membranes in plants, animals, and yeasts. In plants, phospholipids predominate extra-chloroplast membranes including the plasma membrane, mitochondria membrane, endoplasmic reticulum, and microsomal membrane, with phosphatidylcholine and phosphatidylethanolamine being the major constituents. Phospholipids are mostly synthesized in the endoplasmic reticulum membrane. Once synthesized, they are transported to other phospholipid containing membranes. There are at least three different pathways contribute to phosphatidylethanolamine biosynthesis, the decarboxylation pathway (depicted here), the phosphoethanolamine transfer pathway (phosphatidylethanolamine biosynthesis II), and the base (head group) exchange reaction (an L-1-phosphatidylethanolamine + L-serine → a 3-O-sn-phosphatidyl-L-serine + ethanolamine). The phosphoethanolamine transfer pathway (phosphatidylethanolamine biosynthesis II) is believed to be the major pathway in phosphatidylserine biosynthesis.
